Organism: Rattus norvegicus (translated from human by orthology)
Modification: phosphorylation
Evidence: text mining, prediction, high-throughput screens or automatic expansion of pathway diagrams; not curated as such by hand; the effect may be indirect

Proteins and sites reported downstream:
Rela: Ser276 [REACH; PMID 24019758]

Upstream protein: Zbtb18